A KEGG organism pathway
Organism: Campylobacter curvus (Prokaryotes > Bacteria > Campylobacterota > Campylobacter)
Derived from the reference map by orthology, which does not show that the pathway is active here.

Reaction sequence 1
1. L-Glutamate => N-Acetyl-L-glutamate. Acetyl-CoA + L-Glutamate <=> CoA + N-Acetyl-L-glutamate (R00259, EC 2.3.1.1). Catalysed by amino-acid N-acetyltransferase: CCV52592_0452; glutamate N-acetyltransferase / amino-acid N-acetyltransferase: argJ (CCV52592_0720).
2. N-Acetyl-L-glutamate => N-Acetyl-L-glutamate 5-phosphate. ATP + N-Acetyl-L-glutamate <=> ADP + N-Acetyl-L-glutamate 5-phosphate (R02649, EC 2.7.2.8). Catalysed by acetylglutamate kinase: argB (CCV52592_0128).
3. N-Acetyl-L-glutamate 5-phosphate => N-Acetyl-L-glutamate 5-semialdehyde. N-Acetyl-L-glutamate 5-semialdehyde + Orthophosphate + NADP+ <=> N-Acetyl-L-glutamate 5-phosphate + NADPH + H+ (R03443, EC 1.2.1.38). Catalysed by N-acetyl-gamma-glutamyl-phosphate reductase: argC (CCV52592_1654).
4. N-Acetyl-L-glutamate 5-semialdehyde => N-Acetylornithine. N-Acetylornithine + 2-Oxoglutarate <=> N-Acetyl-L-glutamate 5-semialdehyde + L-Glutamate (R02283, EC 2.6.1.11). Catalysed by acetylornithine/N-succinyldiaminopimelate aminotransferase: argD (CCV52592_1387).
5. N-Acetylornithine <=> L-Ornithine. N-Acetylornithine + L-Glutamate <=> L-Ornithine + N-Acetyl-L-glutamate (R02282, EC 2.3.1.35). Catalysed by glutamate N-acetyltransferase / amino-acid N-acetyltransferase: argJ.

Reaction sequence 2
1. Carbamoyl phosphate + L-Ornithine => L-Citrulline. Carbamoyl phosphate + L-Ornithine <=> Orthophosphate + L-Citrulline (R01398, EC 2.1.3.3). Catalysed by ornithine carbamoyltransferase: argF (CCV52592_0157).
2. L-Citrulline + L-Aspartate => N-(L-Arginino)succinate. ATP + L-Citrulline + L-Aspartate <=> AMP + Diphosphate + N-(L-Arginino)succinate (R01954, EC 6.3.4.5). Catalysed by argininosuccinate synthase: argG (CCV52592_1976).
3. N-(L-Arginino)succinate => L-Arginine + Fumarate. N-(L-Arginino)succinate <=> Fumarate + L-Arginine (R01086, EC 4.3.2.1). Catalysed by argininosuccinate lyase: argH (CCV52592_0522).

Reaction sequence 3 (genes listed for only part of it)
1. Ammonia => L-Glutamine. ATP + L-Glutamate + Ammonia <=> ADP + Orthophosphate + L-Glutamine (R00253, EC 6.3.1.2). Catalysed by glutamine synthetase: glnA (CCV52592_0276).
2. L-Glutamine => Carbamoyl phosphate. 2 ATP + L-Glutamine + HCO3- + H2O <=> 2 ADP + Orthophosphate + L-Glutamate + Carbamoyl phosphate (R00575, EC 6.3.5.5). Catalysed by carbamoyl-phosphate synthase large subunit: carB (CCV52592_0870); carbamoyl-phosphate synthase small subunit: carA (CCV52592_0898).
3. Carbamoyl phosphate => L-Citrulline. Reaction R01398 (argF), as in step 1 of reaction sequence 2.
4. L-Citrulline => N-(L-Arginino)succinate. Reaction R01954 (argG), as in step 2 of reaction sequence 2.
5. N-(L-Arginino)succinate => L-Arginine. Reaction R01086 (argH), as in step 3 of reaction sequence 2.
6. L-Arginine => CO2 + Ammonia. Reaction R13308. No gene is listed for this step.

Further reactions
* L-Glutamate <=> Ammonia. L-Glutamate + NADP+ + H2O <=> 2-Oxoglutarate + Ammonia + NADPH + H+ (R00248, EC 1.4.1.4). Catalysed by glutamate dehydrogenase (NADP+): gdhA (CCV52592_0886).
* L-Glutamine => Ammonia. L-Glutamine + H2O <=> L-Glutamate + Ammonia (R00256, EC 3.5.1.2, 6.3.5.5). Catalysed by carbamoyl-phosphate synthase large subunit: carB; carbamoyl-phosphate synthase small subunit: carA; phosphoribosylformylglycinamidine synthase subunit PurQ / glutaminase: purQ (CCV52592_2003).
* 2-Oxoglutarate => L-Glutamate. L-Aspartate + 2-Oxoglutarate <=> Oxaloacetate + L-Glutamate (R00355, EC 2.6.1.1). Catalysed by aspartate aminotransferase: aspB (CCV52592_1864).

Name of this pathway: Arginine biosynthesis - Campylobacter curvus
KEGG pathway ccv00220
Class: Metabolism > Amino acid metabolism

Modules complete in this genome
* Ornithine biosynthesis, glutamate => ornithine (M00028)
* Arginine biosynthesis, ornithine => arginine (M00844)
